# Flagellar assembly - Pseudobacter ginsenosidimutans
KEGG pathway pgo02040
Organism: Pseudobacter ginsenosidimutans (Prokaryotes > Bacteria > Bacteroidota > Pseudobacter)
Genes are placed on KEGG's reference pathway by orthology. The organism may not use every step.
Class: Cellular Processes > Cell motility

Genes
  rpoN (FSB84_06340): RNA polymerase sigma-54 factor [K03092]
  rpoN (FSB84_15535): RNA polymerase sigma-54 factor [K03092]
